# GRMZM2G048450 targets

Organism: Zea mays
Source: PlantRegMap
Method: promoter motif matches that lie in conserved elements or pass the FunTFBS conservation filter

Targets with a functional binding site (FunTFBS) (14):
AC233933.1_FG001, GRMZM2G030235, GRMZM2G053298, GRMZM2G094452, GRMZM2G423898, GRMZM2G105140, GRMZM2G000909, GRMZM2G004519, GRMZM2G162663, GRMZM2G102662, GRMZM2G338161, GRMZM2G143765, GRMZM2G086389, GRMZM2G151249

Targets with a motif in a conserved element (48):
GRMZM2G019430, GRMZM2G060513, GRMZM2G006452, GRMZM5G898880, GRMZM2G370693, GRMZM5G846235, GRMZM2G035517, GRMZM2G154209, GRMZM2G006707, GRMZM2G177535, GRMZM2G026231, GRMZM2G311756, GRMZM2G106790, GRMZM2G103544, GRMZM5G836610, AC203535.4_FG007, AC215201.3_FG003, GRMZM2G115841, GRMZM2G164082, AC187891.3_FG006, GRMZM2G072808, GRMZM2G355343, GRMZM2G459156, GRMZM2G550865, GRMZM5G831399,
GRMZM2G021549, GRMZM2G113629, GRMZM2G374973, GRMZM2G440831, GRMZM2G170289, AC210013.4_FG013, GRMZM2G159752, GRMZM2G122284, GRMZM2G149683, GRMZM5G868471, GRMZM2G116685, GRMZM2G304745, GRMZM2G048582, GRMZM2G016362, GRMZM2G058591, GRMZM5G854613, GRMZM2G076657, GRMZM2G144109, GRMZM2G047791, GRMZM2G164242, GRMZM2G154489, GRMZM2G024851, GRMZM2G365185

Family: WRKY
